Organism: Rhynochetos jubatus. Proteins placed by automatic annotation (unreviewed entries).

Member: diphthine--ammonia ligase (EC 6.3.1.14). Genes: Dph6 (RHYJUB_R12884, A0A7K6RQM1)
  diphthine-[translation elongation factor 2] + NH4(+) + ATP = diphthamide-[translation elongation factor 2] + AMP + diphosphate + H(+) [RHEA:19753]
Member: 2-(3-amino-3-carboxypropyl)histidine synthase (EC 2.5.1.108). Genes: Dph1 (RHYJUB_R09056, A0A7K6S4J4)
  L-histidyl-[translation elongation factor 2] + S-adenosyl-L-methionine = 2-[(3S)-amino-3-carboxypropyl]-L-histidyl-[translation elongation factor 2] + S-methyl-5'-thioadenosine + H(+) [RHEA:36783]
Member: diphthine methyl ester synthase (EC 2.1.1.314). Genes: Dph5 (RHYJUB_R08860, A0A7K6RNY3)
  2-[(3S)-amino-3-carboxypropyl]-L-histidyl-[translation elongation factor 2] + 4 S-adenosyl-L-methionine = diphthine methyl ester-[translation elongation factor 2] + 4 S-adenosyl-L-homocysteine + 3 H(+) [RHEA:42652]
Other members. Genes: Dph2 (RHYJUB_R06437, A0A7K6SD08)

Pathway: peptidyl-diphthamide biosynthesis (protein modification) in Rhynochetos jubatus.
